L-arginine biosynthesis in Saccharomyces pastorianus

Class: Amino-acid biosynthesis. Proteins placed by automatic annotation (unreviewed entries).

Sub-pathway: L-arginine from L-ornithine and carbamoyl phosphate
Step 3 of 3: argininosuccinate lyase (EC 4.3.2.1). Genes: ARG4_1 (GRS66_002167, A0A6C1DS52), ARG4_2 (GRS66_010707, A0A6C1EHD0)
  2-(N(omega)-L-arginino)succinate = fumarate + L-arginine [RHEA:24020]

Sub-pathway: N(2)-acetyl-L-ornithine from L-glutamate
Step 1 of 4: amino-acid N-acetyltransferase (EC 2.3.1.1). Genes: ARG2_1 (GRS66_002717, A0A6C1DV51), ARG2_2 (GRS66_008647, A0A6C1EBR4)
  L-glutamate + acetyl-CoA = N-acetyl-L-glutamate + CoA + H(+) [RHEA:24292]
Step 1 of 4: amino-acid N-acetyltransferase (EC 2.3.1.1); glutamate N-acetyltransferase (EC 2.3.1.35). Genes: ARG7_1 (GRS66_003966, A0A6C1DXV6), ARG7_2 (GRS66_009870, A0A6C1EEG0)
  L-glutamate + acetyl-CoA = N-acetyl-L-glutamate + CoA + H(+) [RHEA:24292]
  N(2)-acetyl-L-ornithine + L-glutamate = N-acetyl-L-glutamate + L-ornithine [RHEA:15349]

Not placed at a step:
Other members. Genes: ARG5,6_1 (GRS66_001406, A0A6C1DSJ8), ARG8_1 (GRS66_004632, A0A6C1DYU7), ARG1_1 (GRS66_004711, A0A6C1DZY9), ARG5,6_2 (GRS66_007123, A0A6C1E6P1), ARG1_2 (GRS66_010627, A0A6C1EGC5), ARG8_2 (GRS66_010549, A0A6C1EGI8)
